Glyoxylate cycle in Capsicum baccatum

Class: Carbohydrate metabolism. Proteins placed by automatic annotation (unreviewed entries).

Sub-pathway: (S)-malate from isocitrate
Step 1 of 2: isocitrate lyase (EC 4.1.3.1). Genes: CQW23_17250 (A0A2G2WDA5)
  D-threo-isocitrate = glyoxylate + succinate [RHEA:13245]
Step 2 of 2: malate synthase (EC 2.3.3.9). Genes: CQW23_08164 (A0A2G2X860), CQW23_08165 (A0A2G2X899)
  glyoxylate + acetyl-CoA + H2O = (S)-malate + CoA + H(+) [RHEA:18181]
